One subsystem of EMBL GEMs Acinetobacter populi PBJ7, a genome-scale metabolic model of Acinetobacter populi PBJ7: 11 reactions and 9 genes.
The model file names no subsystems; reactions are grouped by the subsystem or pathway that their identifiers have in BiGG, VMH, KEGG or MetaCyc, so a group may be only a fragment of its pathway.

- Glycolaldehyde + H2O + NAD+ => Glycolate + 2 H+ + NADH in the cytosol. Glycolaldehyde dehydrogenase (EC 1.2.1.21), encoded by WP_087621397.1 or WP_087621415.1.
- ATP + 2 Amino 4 hydroxy 6 hydroxymethyl 7 8 dihydropteridine => AMP + H+ + 2 Amino 4 hydroxy 6 hydroxymethyl 7 8 dihydropteridine diphosphate in the cytosol. 2-amino-4-hydroxy-6-hydroxymethyldihydropteridine diphosphokinase, no gene assigned.
- 4-Aminobenzoate + 2 Amino 4 hydroxy 6 hydroxymethyl 7 8 dihydropteridine diphosphate => Dihydropteroate + Diphosphate in the cytosol. Dihydropteroate synthase (EC 2.5.1.15), encoded by WP_087618799.1.
- 5,10-Methylenetetrahydrofolate + NADP+ <=> 5,10-Methenyltetrahydrofolate + NADPH in the cytosol. Methylenetetrahydrofolate dehydrogenase (NADP) (EC 1.5.1.5), encoded by WP_087620241.1.
- H2O + 5,10-Methenyltetrahydrofolate <=> 10-Formyltetrahydrofolate + H+ in the cytosol. Methenyltetrahydrofolate cyclohydrolase (EC 3.5.4.9), encoded by WP_087620241.1.
- 10-Formyltetrahydrofolate + H2O => Formate + H+ + 5,6,7,8-Tetrahydrofolate in the cytosol. Formyltetrahydrofolate deformylase (EC 3.5.1.10), encoded by WP_087619276.1.
- H2O + 5,10-Methenyltetrahydrofolate => 5-Formyltetrahydrofolate + H+ in the cytosol. Tetrahydrofolate aminomethyltransferase (EC 2.1.2.10), encoded by WP_087619924.1.
- 5-Formyltetrahydrofolate + H+ => H2O + 5,10-Methenyltetrahydrofolate in the cytosol. Aminomethyltransferase (EC 2.1.2.10), encoded by WP_087620829.1.
- 2 H+ + 5,10-Methylenetetrahydrofolate + NADPH => 5-Methyltetrahydrofolate + NADP+ in the cytosol. 5 10 methylenetetrahydrofolatereductase  NADPH (EC 1.5.1.20), encoded by WP_087618753.1.
- 7,8-Dihydrofolate + NADP+ <=> NADPH + Folate in the cytosol. Dihydrofolate reductase, encoded by WP_087619265.1.
- NADPH + Folate => 7,8-Dihydrofolate + NADP+ in the cytosol. Folate reductase (EC 1.5.1.3), encoded by WP_087619265.1.

Genes: WP_087619265.1, WP_087618799.1, WP_087620829.1, WP_087619276.1, WP_087621397.1, WP_087621415.1, WP_087620241.1, WP_087618753.1, WP_087619924.1

Subsystem: Folate Metabolism